Metabolism of xenobiotics by cytochrome P450 in Brevundimonas huaxiensis
Subsystem of 2725493.3 (emmamglass/ProbioticsAndWomensHealth), a genome-scale metabolic model of Brevundimonas huaxiensis. It holds 21 reactions and 17 genes.
The model file names no subsystems; reactions are grouped by the subsystem or pathway that their identifiers have in BiGG, VMH, KEGG or MetaCyc, so a group may be only a fragment of its pathway.
Identifiers like ppul:RO07_15640 are KEGG genes, often of other species, which seem to stand in for this genome's matching genes.

reaction | equation | compartment | EC | gene rule | PMID
rxn16246_c: glutathione-S-transferase | GSH + 2,3-Epoxyaflatoxin B1 <=> Aflatoxin B1exo-8,9-epoxide-GSH | cytosol | 2.5.1.18 | ppul:RO07_15640 or rbd:ALSL_1589 or brev:E7T10_13750 or bvc:CEP68_09710 or sjp:SJA_C1-19860 or cgc:Cyagr_0204 or brg:A4249_00430 or hsi:BOX17_13615 or bvc:CEP68_04035 or brev:E7T10_03940 | -
rxn04895_c: 1,1-Dichloroethylene-Epoxide:Glutathione S-(Chloroepoxyethyl)Transferase [2-(S-Glutathionyl)Acetyl-Chloride-Forming] | 2,2-Dichlorooxirane + GSH <=> 2-(S-Glutathionyl)acetyl chloride + Cl- + H+ | cytosol | 2.5.1.18 | ppul:RO07_15640 or rbd:ALSL_1589 or brev:E7T10_13750 or bvc:CEP68_09710 or sjp:SJA_C1-19860 or cgc:Cyagr_0204 or brg:A4249_00430 or hsi:BOX17_13615 or bvc:CEP68_04035 or brev:E7T10_03940 | -
rxn04903_c: Trichloroethene:Glutathione S-(1,2-Dichlorovinyl)Transferase | TCE + GSH <=> DCVG + H+ + Cl- | cytosol | 2.5.1.18 | ppul:RO07_15640 or rbd:ALSL_1589 or brev:E7T10_13750 or bvc:CEP68_09710 or sjp:SJA_C1-19860 or cgc:Cyagr_0204 or brg:A4249_00430 or hsi:BOX17_13615 or bvc:CEP68_04035 or brev:E7T10_03940 | -
rxn07181_c: 2-(S-Glutathionyl)Acetyl-Chloride:Glutathione 2-(S-Glutathionyl)Acetyltransferase | GSH + 2-(S-Glutathionyl)acetyl chloride <=> 2-(S-Glutathionyl)acetyl glutathione + H+ + Cl- | cytosol | 2.5.1.18 | ppul:RO07_15640 or rbd:ALSL_1589 or brev:E7T10_13750 or bvc:CEP68_09710 or sjp:SJA_C1-19860 or cgc:Cyagr_0204 or brg:A4249_00430 or hsi:BOX17_13615 or bvc:CEP68_04035 or brev:E7T10_03940 | -
rxn04896_c: Chloroacetyl-Chloride:Glutathione S-Chloroacetyltransferase | Chloroacetyl chloride + GSH <=> S-(2-Chloroacetyl)glutathione + H+ + Cl- | cytosol | 2.5.1.18 | ppul:RO07_15640 or rbd:ALSL_1589 or brev:E7T10_13750 or bvc:CEP68_09710 or sjp:SJA_C1-19860 or cgc:Cyagr_0204 or brg:A4249_00430 or hsi:BOX17_13615 or bvc:CEP68_04035 or brev:E7T10_03940 | -
rxn04832_c: 1-Nitro-5-Hydroxy-6-Glutathionyl-5,6-Dihydronaphthalene Glutathione-Lyase (Epoxide-Forming) | 1-Nitronaphthalene-5,6-oxide + GSH <=> 1-Nitro-5-hydroxy-6-glutathionyl-5,6-dihydronaphthalene | cytosol | 2.5.1.18 | ppul:RO07_15640 or rbd:ALSL_1589 or brev:E7T10_13750 or bvc:CEP68_09710 or sjp:SJA_C1-19860 or cgc:Cyagr_0204 or brg:A4249_00430 or hsi:BOX17_13615 or bvc:CEP68_04035 or brev:E7T10_03940 | -
rxn04830_c: 1-Nitro-7-Hydroxy-8-Glutathionyl-7,8-Dihydronaphthalene Glutathione-Lyase (Epoxide-Forming) | 1-Nitronaphthalene-7,8-oxide + GSH <=> 1-Nitro-7-hydroxy-8-glutathionyl-7,8-dihydronaphthalene | cytosol | 2.5.1.18 | ppul:RO07_15640 or rbd:ALSL_1589 or brev:E7T10_13750 or bvc:CEP68_09710 or sjp:SJA_C1-19860 or cgc:Cyagr_0204 or brg:A4249_00430 or hsi:BOX17_13615 or bvc:CEP68_04035 or brev:E7T10_03940 | -
rxn04873_c: 2,3-Dihydro-2-S-Glutathionyl-3-Hydroxy Bromobenzene Glutathione-Lyase (Epoxide-Forming) | Bromobenzene-2,3-oxide + GSH <=> 2,3-Dihydro-2-S-glutathionyl-3-hydroxy bromobenzene | cytosol | 2.5.1.18 | ppul:RO07_15640 or rbd:ALSL_1589 or brev:E7T10_13750 or bvc:CEP68_09710 or sjp:SJA_C1-19860 or cgc:Cyagr_0204 or brg:A4249_00430 or hsi:BOX17_13615 or bvc:CEP68_04035 or brev:E7T10_03940 | -
rxn15652_c: 7,8-dihydro-7-hydroxy-8-S-glutathionyl-benzo[a]pyrene hydrolase | Benzo[a]pyrene-cis-7,8-dihydrodiol + GSH <=> 7,8-Dihydro-7-hydroxy-8-S-glutathionyl-benzo[a]pyrene + H2O | cytosol | 2.5.1.18 | ppul:RO07_15640 or rbd:ALSL_1589 or brev:E7T10_13750 or bvc:CEP68_09710 or sjp:SJA_C1-19860 or cgc:Cyagr_0204 or brg:A4249_00430 or hsi:BOX17_13615 or bvc:CEP68_04035 or brev:E7T10_03940 | -
rxn04811_c: (1S)-Hydroxy-(2S)-Glutathionyl-1,2-Dihydronaphthalene Glutathione-Lyase (Epoxide-Forming) | (1S,2R)-Naphthalene epoxide + GSH <=> (1S)-Hydroxy-(2S)-glutathionyl-1,2-dihydronaphthalene | cytosol | 2.5.1.18 | ppul:RO07_15640 or rbd:ALSL_1589 or brev:E7T10_13750 or bvc:CEP68_09710 or sjp:SJA_C1-19860 or cgc:Cyagr_0204 or brg:A4249_00430 or hsi:BOX17_13615 or bvc:CEP68_04035 or brev:E7T10_03940 | -
rxn04894_c: S-(2,2-Dichloro-1-Hydroxy)Ethyl-Glutathione 2,2-Dichloroacetaldehyde-Lyase (Glutathione-Forming) | 2,2-Dichloroacetaldehyde + GSH <=> S-(2,2-Dichloro-1-hydroxy)ethyl glutathione | cytosol | 2.5.1.18 | ppul:RO07_15640 or rbd:ALSL_1589 or brev:E7T10_13750 or bvc:CEP68_09710 or sjp:SJA_C1-19860 or cgc:Cyagr_0204 or brg:A4249_00430 or hsi:BOX17_13615 or bvc:CEP68_04035 or brev:E7T10_03940 | -
rxn04886_c: 4,5-Dihydro-4-Hydroxy-5-S-Glutathionyl-Benzo[A]Pyrene Glutathione-Lyase (Epoxide-Forming) | Benzo[a]pyrene-4,5-oxide + GSH <=> 4,5-Dihydro-4-hydroxy-5-S-glutathionyl-benzo[a]pyrene | cytosol | 2.5.1.18 | ppul:RO07_15640 or rbd:ALSL_1589 or brev:E7T10_13750 or bvc:CEP68_09710 or sjp:SJA_C1-19860 or cgc:Cyagr_0204 or brg:A4249_00430 or hsi:BOX17_13615 or bvc:CEP68_04035 or brev:E7T10_03940 | -
rxn31883_c: 2-Bromoacetaldehyde:Glutathione S-(Formylmethyl)Transferase | 2-Bromoacetaldehyde + GSH <=> HBr + S-(Formylmethyl)glutathione + H+ | cytosol | 2.5.1.18 | ppul:RO07_15640 or rbd:ALSL_1589 or brev:E7T10_13750 or bvc:CEP68_09710 or sjp:SJA_C1-19860 or cgc:Cyagr_0204 or brg:A4249_00430 or hsi:BOX17_13615 or bvc:CEP68_04035 or brev:E7T10_03940 | -
rxn32152_c: 1,2-Dibromoethane:Glutathione Ethylenetransferase | 1,2-Dibromoethane + GSH <=> Glutathione episulfonium ion + H+ + 2 HBr | cytosol | 2.5.1.18 | ppul:RO07_15640 or rbd:ALSL_1589 or brev:E7T10_13750 or bvc:CEP68_09710 or sjp:SJA_C1-19860 or cgc:Cyagr_0204 or brg:A4249_00430 or hsi:BOX17_13615 or bvc:CEP68_04035 or brev:E7T10_03940 | -
rxn04810_c: (1R)-Glutathionyl-(2R)-Hydroxy-1,2-Dihydronaphthalene Glutathione-Lyase (Epoxide-Forming) | GSH + (1S,2R)-Naphthalene epoxide <=> (1R)-Glutathionyl-(2R)-hydroxy-1,2-dihydronaphthalene | cytosol | 2.5.1.18 | ppul:RO07_15640 or rbd:ALSL_1589 or brev:E7T10_13750 or bvc:CEP68_09710 or sjp:SJA_C1-19860 or cgc:Cyagr_0204 or brg:A4249_00430 or hsi:BOX17_13615 or bvc:CEP68_04035 or brev:E7T10_03940 | -
rxn04872_c: 3,4-Dihydro-3-Hydroxy-4-S-Glutathionyl Bromobenzene Glutathione-Lyase (Epoxide-Forming) | Bromobenzene-3,4-oxide + GSH <=> 3,4-Dihydro-3-hydroxy-4-S-glutathionyl bromobenzene | cytosol | 2.5.1.18 | ppul:RO07_15640 or rbd:ALSL_1589 or brev:E7T10_13750 or bvc:CEP68_09710 or sjp:SJA_C1-19860 or cgc:Cyagr_0204 or brg:A4249_00430 or hsi:BOX17_13615 or bvc:CEP68_04035 or brev:E7T10_03940 | -
rxn04833_c: 1-Nitro-5-Glutathionyl-6-Hydroxy-5,6-Dihydronaphthalene Glutathione-Lyase (Epoxide-Forming) | GSH + 1-Nitronaphthalene-5,6-oxide <=> 1-Nitro-5-glutathionyl-6-hydroxy-5,6-dihydronaphthalene | cytosol | 2.5.1.18 | ppul:RO07_15640 or rbd:ALSL_1589 or brev:E7T10_13750 or bvc:CEP68_09710 or sjp:SJA_C1-19860 or cgc:Cyagr_0204 or brg:A4249_00430 or hsi:BOX17_13615 or bvc:CEP68_04035 or brev:E7T10_03940 | -
rxn04809_c: (1R)-Hydroxy-(2R)-Glutathionyl-1,2-Dihydronaphthalene Glutathione-Lyase (Epoxide-Forming) | (1R,2S)-Naphthalene epoxide + GSH <=> (1R)-Hydroxy-(2R)-glutathionyl-1,2-dihydronaphthalene | cytosol | 2.5.1.18 | ppul:RO07_15640 or rbd:ALSL_1589 or brev:E7T10_13750 or bvc:CEP68_09710 or sjp:SJA_C1-19860 or cgc:Cyagr_0204 or brg:A4249_00430 or hsi:BOX17_13615 or bvc:CEP68_04035 or brev:E7T10_03940 | -
rxn04831_c: 1-Nitro-7-Glutathionyl-8-Hydroxy-7,8-Dihydronaphthalene Glutathione-Lyase (Epoxide-Forming) | GSH + 1-Nitronaphthalene-7,8-oxide <=> 1-Nitro-7-glutathionyl-8-hydroxy-7,8-dihydronaphthalene | cytosol | 2.5.1.18 | ppul:RO07_15640 or rbd:ALSL_1589 or brev:E7T10_13750 or bvc:CEP68_09710 or sjp:SJA_C1-19860 or cgc:Cyagr_0204 or brg:A4249_00430 or hsi:BOX17_13615 or bvc:CEP68_04035 or brev:E7T10_03940 | -
rxn32682_c: Trichloroethanol:NAD+ oxidoreductase | Chloral hydrate + NADH + H+ <=> Trichloroethanol + H2O + NAD | cytosol | 1.1.1.1 | reh:H16_B1699 or brev:E7T10_15005 or bvc:CEP68_04305 or hya:HY04AAS1_1631 or bbr:BB0342 or efq:DR75_2149 | -
rxn16257_c: carbonyl reductase | NNK (carcinogen) + NADPH + H+ <=> 4-(Methylnitrosamino)-1-(3-pyridyl)-1-butanol + NADP | cytosol | 1.1.1.146, 1.1.1.184, 1.3.1.20 | hoh:Hoch_4302 | -